Organism: Medicago truncatula
Source: MapMan bin assignment (PLAZA 5.0)

Genes assigned to this bin (2):
- Medtr8g032260
- Medtr7g076620

MapMan bin: Photosynthesis > photophosphorylation > chlororespiration > NADH dehydrogenase-like (NDH) complex > electron donor-binding subcomplex E > component NdhS
Identifier: 1.1.8.1.5.1
Parent bin: Photosynthesis > photophosphorylation > chlororespiration > NADH dehydrogenase-like (NDH) complex > electron donor-binding subcomplex E
